Organism: Dickeya poaceiphila. Proteins placed by automatic annotation (unreviewed entries).

Sub-pathway: L-glutamate 5-semialdehyde from L-glutamate
Step 1 of 2: glutamate 5-kinase (EC 2.7.2.11). Genes: proB (Dpoa569_0003011, A0A5B8I9L0)
  L-glutamate + ATP = L-glutamyl 5-phosphate + ADP [RHEA:14877]
Step 2 of 2: glutamate-5-semialdehyde dehydrogenase (EC 1.2.1.41). Genes: proA (Dpoa569_0003010, A0A5B8HT23)
  L-glutamate 5-semialdehyde + phosphate + NADP(+) = L-glutamyl 5-phosphate + NADPH + H(+) [RHEA:19541]

Sub-pathway: L-proline from L-glutamate 5-semialdehyde
Step 1 of 1: pyrroline-5-carboxylate reductase (EC 1.5.1.2). Genes: proC (Dpoa569_0000734, A0A5B8I7J6)
  L-proline + NAD(+) = (S)-1-pyrroline-5-carboxylate + NADH + 2 H(+) [RHEA:14105]
  L-proline + NADP(+) = (S)-1-pyrroline-5-carboxylate + NADPH + 2 H(+) [RHEA:14109]

Pathway: L-proline biosynthesis (amino-acid biosynthesis) in Dickeya poaceiphila.
